Lipoprotein biosynthesis (N-acyl transfer) in Lutibaculum baratangense AMV1

Class: Protein modification. Proteins placed by automatic annotation (unreviewed entries).

Member: apolipoprotein N-acyltransferase (EC 2.3.1.269). Genes: lnt (N177_1210, V4RRX6)
  N-terminal S-1,2-diacyl-sn-glyceryl-L-cysteinyl-[lipoprotein] + a glycerophospholipid = N-acyl-S-1,2-diacyl-sn-glyceryl-L-cysteinyl-[lipoprotein] + a 2-acyl-sn-glycero-3-phospholipid + H(+) [RHEA:48228]
